One subsystem of AGORA2 Enterobacter cloacae ERR2221156, a genome-scale metabolic model of Enterobacter cloacae ERR2221156, version 2.01: 3 reactions and 1 gene.

reaction | equation | compartment | EC | gene rule | PMID
salicylate,NADH:oxygen oxidoreductase | 4-Hydroxymethylsalicylate + 2 proton + Nicotinamide adenine dinucleotide - reduced + O2 => 4-Hydroxymethylcatechol + Carbon dioxide + Water + Nicotinamide adenine dinucleotide | cytosol | 1.14.13.1 | ERR2221156.contigs.RAST.CDS.124 | -
salicylate,NADH:oxygen oxidoreductase | 2 proton + m-Cresotic acid + Nicotinamide adenine dinucleotide - reduced + O2 => 4-Methylcatechol + Carbon dioxide + Water + Nicotinamide adenine dinucleotide | cytosol | 1.14.13.1 | ERR2221156.contigs.RAST.CDS.124 | -
salicylate,NADH:oxygen oxidoreductase | 3-Methylsalicylate + 2 proton + Nicotinamide adenine dinucleotide - reduced + O2 => 3-Methylcatechol + Carbon dioxide + Water + Nicotinamide adenine dinucleotide | cytosol | 1.14.13.1 | ERR2221156.contigs.RAST.CDS.124 | -

Subsystem: Naphthalene degradation